A KEGG organism pathway
Organism: Mycobacterium kiyosense (Prokaryotes > Bacteria > Actinomycetota > Mycobacterium)
Derived from the reference map by orthology, which does not show that the pathway is active here.
Only part of this genome's gene assignments is listed here.

## Reactions
2-Oxo-3-hydroxy-4-phosphobutanoate <=> O-Phospho-4-hydroxy-L-threonine. O-Phospho-4-hydroxy-L-threonine + 2-Oxoglutarate <=> 2-Oxo-3-hydroxy-4-phosphobutanoate + L-Glutamate (R05085, EC 2.6.1.52). Catalysed by phosphoserine aminotransferase: serC (IWGMT90018_53340).
Pyridoxine phosphate => Pyridoxal phosphate. Pyridoxine phosphate + Oxygen <=> Hydrogen peroxide + Pyridoxal phosphate (R00278, EC 1.4.3.5). Catalysed by pyridoxamine 5'-phosphate oxidase: pdxH (IWGMT90018_53290).
D-Ribose 5-phosphate + D-Glyceraldehyde 3-phosphate + L-Glutamine => Pyridoxal phosphate. D-Ribose 5-phosphate + D-Glyceraldehyde 3-phosphate + L-Glutamine <=> Pyridoxal phosphate + L-Glutamate + 3 H2O + Orthophosphate (R10089, EC 4.3.3.6). Catalysed by pyridoxal 5'-phosphate synthase pdxS subunit: pdxS (IWGMT90018_36820); pyridoxal 5'-phosphate synthase pdxT subunit: pdxT (IWGMT90018_36800).
O-Phospho-4-hydroxy-L-threonine => 4-Hydroxy-L-threonine. O-Phospho-4-hydroxy-L-threonine + H2O <=> 4-Hydroxy-L-threonine + Orthophosphate (R05086, EC 4.2.3.1). Catalysed by threonine synthase: thrC (IWGMT90018_42820).
Pyridoxine <=> Pyridoxal. Pyridoxine + NADP+ <=> Pyridoxal + NADPH + H+ (R01708, EC 1.1.1.65). Catalysed by pyridoxine 4-dehydrogenase: IWGMT90018_15350, IWGMT90018_36980.
Pyridoxine <=> Pyridoxal. Pyridoxine + Oxygen <=> Pyridoxal + Hydrogen peroxide (R01711, EC 1.4.3.5). Catalysed by pyridoxamine 5'-phosphate oxidase: pdxH.
Pyridoxamine phosphate => Pyridoxal phosphate. Pyridoxamine phosphate + H2O + Oxygen <=> Pyridoxal phosphate + Ammonia + Hydrogen peroxide (R00277, EC 1.4.3.5). Catalysed by pyridoxamine 5'-phosphate oxidase: pdxH.
Pyridoxamine <=> Pyridoxal. Pyridoxamine + H2O + Oxygen <=> Pyridoxal + Ammonia + Hydrogen peroxide (R01710, EC 1.4.3.5). Catalysed by pyridoxamine 5'-phosphate oxidase: pdxH.

Name of this pathway: Vitamin B6 metabolism - Mycobacterium kiyosense
KEGG pathway mky00750
Class: Metabolism > Metabolism of cofactors and vitamins

## Modules complete in this genome
Pyridoxal phosphate biosynthesis, R5P + glyceraldehyde-3P + glutamine => pyridoxal-P (M00916)
